Protoporphyrin-IX biosynthesis in Photobacterium lutimaris

Class: Porphyrin-containing compound metabolism. Proteins placed by automatic annotation (unreviewed entries).

Sub-pathway: 5-aminolevulinate from L-glutamyl-tRNA(Glu)
Step 1 of 2: glutamyl-tRNA reductase (EC 1.2.1.70). Genes: hemA (C9I99_18775, A0A2T3IUZ1)
  (S)-4-amino-5-oxopentanoate + tRNA(Glu) + NADP(+) = L-glutamyl-tRNA(Glu) + NADPH + H(+) [RHEA:12344]
Step 2 of 2: glutamate-1-semialdehyde 2,1-aminomutase (EC 5.4.3.8). Genes: hemL (C9I99_20840, A0A2T3IU97)
  (S)-4-amino-5-oxopentanoate = 5-aminolevulinate [RHEA:14265]

Sub-pathway: coproporphyrinogen-III from 5-aminolevulinate
Step 1 of 4: porphobilinogen synthase (EC 4.2.1.24). Genes: C9I99_24060 (A0A2T3IPD8)
  2 5-aminolevulinate = porphobilinogen + 2 H2O + H(+) [RHEA:24064]
Step 2 of 4: hydroxymethylbilane synthase (EC 2.5.1.61). Genes: hemC (C9I99_24020, A0A2T3IPC8)
  4 porphobilinogen + H2O = hydroxymethylbilane + 4 NH4(+) [RHEA:13185]
Step 3 of 4: uroporphyrinogen-III synthase (EC 4.2.1.75). Genes: C9I99_24025 (A0A2T3IPE1)
  hydroxymethylbilane = uroporphyrinogen III + H2O [RHEA:18965]
Step 4 of 4: uroporphyrinogen decarboxylase (EC 4.1.1.37). Genes: hemE (C9I99_21920, A0A2T3ISB8)
  uroporphyrinogen III + 4 H(+) = coproporphyrinogen III + 4 CO2 [RHEA:19865]

Sub-pathway: protoporphyrinogen-IX from coproporphyrinogen-III (AdoMet route)
Step 1 of 1: coproporphyrinogen dehydrogenase (EC 1.3.98.3). Genes: hemN (C9I99_23865, A0A2T3IP99)
  coproporphyrinogen III + 2 S-adenosyl-L-methionine = protoporphyrinogen IX + 2 5'-deoxyadenosine + 2 L-methionine + 2 CO2 [RHEA:15425]

Sub-pathway: protoporphyrinogen-IX from coproporphyrinogen-III (O2 route)
Step 1 of 1: coproporphyrinogen oxidase (EC 1.3.3.3). Genes: hemF (C9I99_24630, A0A2T3IMH4)
  coproporphyrinogen III + O2 + 2 H(+) = protoporphyrinogen IX + 2 CO2 + 2 H2O [RHEA:18257]

Sub-pathway: protoporphyrin-IX from protoporphyrinogen-IX
Step 1 of 1: protoporphyrinogen IX dehydrogenase (quinone) (EC 1.3.5.3). Genes: hemG (C9I99_24995, A0A2T3IMP0)
  protoporphyrinogen IX + 3 a menaquinone = protoporphyrin IX + 3 a menaquinol [RHEA:27409]
  protoporphyrinogen IX + 3 a ubiquinone = protoporphyrin IX + 3 a ubiquinol [RHEA:63936]
  protoporphyrinogen IX + 3 a quinone = protoporphyrin IX + 3 a quinol [RHEA:65032]
